Glycolate biosynthesis in Novispirillum itersonii

Class: Organic acid metabolism. Proteins placed by automatic annotation (unreviewed entries).

Sub-pathway: glycolate from 2-phosphoglycolate
Step 1 of 1: phosphoglycolate phosphatase (EC 3.1.3.18). Genes: FHS48_002616 (A0A7W9ZGQ1)
  2-phosphoglycolate + H2O = glycolate + phosphate [RHEA:14369]
